Valine, leucine, and isoleucine metabolism in Clostridium puniceum DSM 2619
Subsystem of EMBL GEMs Clostridium puniceum DSM 2619, a genome-scale metabolic model of Clostridium puniceum DSM 2619. It holds 15 reactions and 18 genes.
The model file names no subsystems; reactions are grouped by the subsystem or pathway that their identifiers have in BiGG, VMH, KEGG or MetaCyc, so a group may be only a fragment of its pathway.

reaction | equation | compartment | EC | gene rule | PMID
ACLS: Acetolactate synthase | H+ + 2 Pyruvate -> (S)-2-Acetolactate + CO2 | cytosol | 2.2.1.6 | WP_077845479.1 or WP_077849555.1 or (WP_077845479.1 and WP_077845484.1) or (WP_077845484.1 and WP_077846482.1) or (WP_077849126.1 and WP_077849127.1) | -
KARA1: Ketol-acid reductoisomerase (2,3-dihydroxy-3-methylbutanoate) | (R)-2,3-Dihydroxy-3-methylbutanoate + Nicotinamide adenine dinucleotide phosphate <-> (S)-2-Acetolactate + H+ + Nicotinamide adenine dinucleotide phosphate - reduced | cytosol | 1.1.1.86 | WP_077845478.1 | -
DHAD1: Dihydroxy-acid dehydratase (2,3-dihydroxy-3-methylbutanoate) | (R)-2,3-Dihydroxy-3-methylbutanoate -> 3-Methyl-2-oxobutanoate + H2O | cytosol | 4.2.1.9 | WP_077848337.1 or WP_077848991.1 | -
IPPS: 2-isopropylmalate synthase | 3-Methyl-2-oxobutanoate + Acetyl-CoA + H2O -> 3-Carboxy-3-hydroxy-4-methylpentanoate + Coenzyme A + H+ | cytosol | 2.3.3.13 | WP_077845483.1 or WP_077848861.1 or WP_077849459.1 | -
IPPMIb: 2-isopropylmalate hydratase | 2-Isopropylmaleate + H2O <-> 3-Carboxy-3-hydroxy-4-methylpentanoate | cytosol | 4.2.1.33 | WP_077845481.1 and WP_077845482.1 | -
VALTA: Valine transaminase | 2-Oxoglutarate + L-Valine <-> 3-Methyl-2-oxobutanoate + L-Glutamate | cytosol | 2.6.1.6 | WP_077847275.1 or WP_077848954.1 | -
ILETA: Isoleucine transaminase | 2-Oxoglutarate + L-Isoleucine <-> (S)-3-Methyl-2-oxopentanoate + L-Glutamate | cytosol | 2.6.1.42 | WP_077847275.1 or WP_077848954.1 | -
LEUTA: Leucine transaminase | 2-Oxoglutarate + L-Leucine <-> 4-Methyl-2-oxopentanoate + L-Glutamate | cytosol | 2.6.1.67 | WP_077847275.1 or WP_077848954.1 | -
IPMD: 3-isopropylmalate dehydrogenase | 3-Carboxy-2-hydroxy-4-methylpentanoate + Nicotinamide adenine dinucleotide -> 3-Carboxy-4-methyl-2-oxopentanoate + H+ + Nicotinamide adenine dinucleotide - reduced | cytosol | 1.1.1.85 | WP_077845480.1 | -
OMCDC: 2-Oxo-4-methyl-3-carboxypentanoate decarboxylation | 3-Carboxy-4-methyl-2-oxopentanoate + H+ -> 4-Methyl-2-oxopentanoate + CO2 | cytosol | 1.1.1.85 | none (spontaneous) | -
IPPMIa: 3-isopropylmalate dehydratase | 3-Carboxy-2-hydroxy-4-methylpentanoate <-> 2-Isopropylmaleate + H2O | cytosol | 4.2.1.33 | WP_077845481.1 and WP_077845482.1 | -
THRD_L: L-threonine deaminase | L-Threonine -> 2-Oxobutanoate + Ammonium | cytosol | 4.3.1.19 | WP_077846430.1 | -
ACHBS: 2-aceto-2-hydroxybutanoate synthase | 2-Oxobutanoate + H+ + Pyruvate -> (S)-2-Aceto-2-hydroxybutanoate + CO2 | cytosol | 2.2.1.6 | (WP_077845479.1 and WP_077845484.1) or (WP_077845484.1 and WP_077846482.1) or (WP_077845484.1 and WP_077849555.1) or (WP_077849126.1 and WP_077849127.1) | -
KARA2: Ketol-acid reductoisomerase (2-Acetolactate) | (S)-2-Aceto-2-hydroxybutanoate + H+ + Nicotinamide adenine dinucleotide phosphate - reduced <-> (R)-2,3-Dihydroxy-3-methylpentanoate + Nicotinamide adenine dinucleotide phosphate | cytosol | 1.1.1.86 | WP_077845478.1 | -
DHAD2: Dihydroxy-acid dehydratase (2,3-dihydroxy-3-methylpentanoate) | (R)-2,3-Dihydroxy-3-methylpentanoate -> (S)-3-Methyl-2-oxopentanoate + H2O | cytosol | 4.2.1.9 | WP_077848337.1 or WP_077848991.1 | -

Genes: WP_077845479.1, WP_077845484.1, WP_077846482.1, WP_077849555.1, WP_077849126.1, WP_077849127.1, WP_077848337.1, WP_077848991.1, WP_077847275.1, WP_077848954.1, WP_077845480.1, WP_077845481.1, WP_077845482.1, WP_077845483.1, WP_077848861.1, WP_077849459.1, WP_077845478.1, WP_077846430.1